Iron-sulfur cluster biosynthesis in Pseudomonas palleroniana

Class: Cofactor biosynthesis. Proteins placed by automatic annotation (unreviewed entries).

Member: cysteine desulfurase (EC 2.8.1.7). Genes: iscS (C9383_21415, A0A1H5M4T8)
  (sulfur carrier)-H + L-cysteine = (sulfur carrier)-SH + L-alanine [RHEA:43892]
